Membrane Metabolism in Bacillus alkalinitrilicus DSM 22532
Subsystem of EMBL GEMs Bacillus alkalinitrilicus DSM 22532, a genome-scale metabolic model of Bacillus alkalinitrilicus DSM 22532. It holds 10 reactions and 1 gene.
The model file names no subsystems; reactions are grouped by the subsystem or pathway that their identifiers have in BiGG, VMH, KEGG or MetaCyc, so a group may be only a fragment of its pathway.

- 3 H+ + (S)-Methylmalonyl-CoA + 2 NADPH + Arachidic acid => CO2 + CoA + H2O + 2 NADP+ + Methyl behenic acid in the cytosol. FASm220, encoded by WP_075387135.1.
- 3 H+ + (S)-Methylmalonyl-CoA + 2 NADPH + Methyl behenic acid => CO2 + CoA + H2O + 2 NADP+ + Dimethyl lignoceric acid in the cytosol. FASm240, encoded by WP_075387135.1.
- 3 H+ + (S)-Methylmalonyl-CoA + 2 NADPH + Dimethyl lignoceric acid => CO2 + CoA + H2O + 2 NADP+ + Tri-methyl hexacosanoate in the cytosol. FASm260, encoded by WP_075387135.1.
- 3 H+ + (S)-Methylmalonyl-CoA + 2 NADPH + Tri-methyl hexacosanoate => CO2 + CoA + H2O + 2 NADP+ + Tetra-methyl octacosanoate in the cytosol. FASm280, encoded by WP_075387135.1.
- 2 H+ + 2 Tetra-methyl octacosanoate + Phthiocerol A => 2 H2O + Phthiocerol dimycocerosate A (Mtb) in the cytosol. PDIMAS, no gene assigned.
- 5 L Glutamyl L alanine => L-Alanine + 5-Oxoproline in the cytosol. GGLUCT2, no gene assigned.
- 14 H+ + 2 Malonyl-CoA + 2 (S)-Methylmalonyl-CoA + 10 NADPH + Eicosanoyl-ACP (n-C20:0) => 2 CO2 + 4 CoA + 5 H2O + 10 NADP+ + Phthiocerol precursor bound ACP in the cytosol. PREPTHS, no gene assigned.
- H2O + Phthiocerol precursor bound ACP => Acyl carrier protein + H+ + Phthiocerol precursor in the cytosol. PREPHACPH, no gene assigned.
- H+ + Phthiocerol precursor => CO2 + Phthiodolone in the cytosol. PHTHDLS, no gene assigned.
- S-Adenosyl-L-methionine + NADPH + Phthiodolone => S-Adenosyl-L-homocysteine + NADP+ + Phthiocerol A in the cytosol. PHTHS, no gene assigned.